Pyridoxal phosphate biosynthesis in Candidatus Melainabacteria bacterium MEL.A1

Genome GCA_001765415.1 (Other_Bacteria); 4 of 8 orthologous groups present.

- PdxB, 4-phosphoerythronate dehydrogenase (COG1052; EC 1.1.1.290): BHV42_06000 (AOR38790.1, 341 aa)
- dxs, Deoxyxylulose-5-phosphate synthase (COG1154; EC 2.2.1.7): BHV42_08555 (AOR39265.1, 585 aa)
- pdxA, 4-hydroxy-L-threonine phosphate dehydrogenase PdxA (COG1995; EC 1.1.1.262): BHV42_02865 (AOR38200.1, 327 aa)
- pdxJ, Pyridoxine 5'-phosphate synthase PdxJ (COG0854; EC 2.6.99.2): BHV42_08315 (AOR39220.1, 236 aa)
Not found in this genome: pdxK (COG2240), pdxH (COG0259), SNZ1 (COG0214), SNZ2 (COG0311)
